aerobic respiration III (alternative oxidase pathway)

Organism: Eucalyptus grandis
Source: EgrandisCyc enzyme list, placed on PMN pathways by enzyme name (computationally predicted pathway/genome database)

Identifier: PWY-4302
Synonyms: aerobic respiration -- electron donor III; alternative oxidase pathway
Pathway class: Aerobic Respiration; Electron Transfer Chains
Evidence in the reference record: computational

Summary (from the reference record of this pathway):
The alternative terminal oxidase pathway is found in the mitochondrial respiratory chain of plants (also known as the electron transport chain, or ETC), as well as some fungi and protists [PMID 9349280, 9426242, 12228600, 10981696, 11405094], but is absent from animal mitochondria. Unlike the cytochrome respiratory pathway (see aerobic respiration I (cytochrome c)), the alternative pathway is not coupled to synthesis of ATP and is not inhibited by cyanide. It is however inhibited by substituted hydroxamic acids such as salicylhydroxamic acid (SHAM) and n-propyl-gallate. Alternative oxidase (AOX) activity was first described as oxygen consumption in the presence of cyanide from the study of lily pollen and was later found in high levels in the thermogenic inflorescences of the unusual group of plants belonging to the family Araceae. In this family AOX allows rapid, uncoupled respiration, leading to a characteristic heating of the inflorescence. This process, also known as thermogenesis, uses the heat produced during flowering to volatize a compound that attracts pollinating insects. In other, more typical plant species, AOX activity has been proposed to be involved in response to oxidative stress. There, AOX would be used to minimize the formation of reactive oxygen species by preventing the overreduction of the ETC. The pathway has drawn special interest as a target for anti-parasite therapeutics since it was shown to play a key role in the respiration of the trypanosome, better known as the causative agent of African sleeping sickness [PMID 7581322]. The alternative pathway branches from the cytochrome pathway in the inner mitochondrial membrane at the ubiquinone pool and passes electrons to a single terminal oxidase, the alternative oxidase. This protein reduces molecular oxygen to water in a single four-electron transfer step. The electron transport through the alternative oxidase from ubiquinone to water does not contribute to the transmembrane potential and wastes two of the three coupling sites that are part of the cytochrome pathway. Some energy production is nevertheless achieved through the phosphorylating potential of NADH dehydrogenase (complex I) [PMID 15012279]. Note: The existence of this pathway in poplar has been computationally predicted. A preliminary review by a curator, based on various criteria, indicates that the pathway might be relevant in poplar. Nevertheless, the existence of this pathway in poplar has not been experimentally verified. For more information on the pathway please refer to the corresponding PlantCyc pathway linked to this page.

Steps:
1. 5 H+ [in] + NADH [in] + a ubiquinone <=> 4 H+ [out] + NAD+ [in] + a ubiquinol (EC 7.1.1.2; NADH-DEHYDROG-A-RXN; location: inner membrane (sensu Gram-negative Bacteria))
   enzyme: NADH:ubiquinone oxidoreductase (H+-transporting), encoded by Eucgr.H04659, Eucgr.G01033, Eucgr.H02865, Eucgr.G01034, Eucgr.G03216, Eucgr.A02717, Eucgr.A02745, Eucgr.L00013, Eucgr.A02412, Eucgr.A02746, Eucgr.E04324, Eucgr.D02622, Eucgr.D00619, Eucgr.F02010, Eucgr.F01883, Eucgr.F03471, Eucgr.B03250, Eucgr.B03844, Eucgr.B00847, Eucgr.B02628, Eucgr.B03491, Eucgr.I01854, Eucgr.I00724, Eucgr.I00925, Eucgr.J01178, Eucgr.J01621, Eucgr.I00697, Eucgr.J01637, Eucgr.I02417, Eucgr.J02732, Eucgr.C00638, Eucgr.K01422, Eucgr.K02221, Eucgr.K02710, Eucgr.K00090, Eucgr.K01299, Eucgr.K03315, Eucgr.K03475
   enzyme: NADH:ubiquinone oxidoreductase, encoded by Eucgr.H05078, Eucgr.E03807, Eucgr.E03405, Eucgr.E03416, Eucgr.B03822, Eucgr.E02260, Eucgr.E03419, Eucgr.J01889, Eucgr.K00918, Eucgr.K00928, Eucgr.K00929, Eucgr.K00925
2. 2 ubiquinol + dioxygen [in] => 2 ubiquinone + 2 H2O [in] (EC 1.10.3.11; RXN-6883)
   enzyme: ubiquinol:oxygen oxidoreductase, encoded by Eucgr.E01213, Eucgr.E03965, Eucgr.E01210, Eucgr.E01214, Eucgr.E03960, Eucgr.E03967, Eucgr.I02663
3. a ubiquinone + succinate [in] => a ubiquinol + fumarate [in] (EC 1.3.5.1; SUCCINATE-DEHYDROGENASE-UBIQUINONE-RXN; location: inner membrane (sensu Gram-negative Bacteria))
   enzyme: succinate:quinone oxidoreductase, encoded by Eucgr.B00344, Eucgr.I02452, Eucgr.J00592

Genes (60): Eucgr.H04659, Eucgr.G01033, Eucgr.H05078, Eucgr.H02865, Eucgr.G01034, Eucgr.G03216, Eucgr.A02717, Eucgr.A02745, Eucgr.L00013, Eucgr.A02412, Eucgr.A02746, Eucgr.E03807, Eucgr.E03405, Eucgr.E04324, Eucgr.E03416, Eucgr.D02622, Eucgr.D00619, Eucgr.F02010, Eucgr.F01883, Eucgr.F03471, Eucgr.B03250, Eucgr.B03822, Eucgr.B03844, Eucgr.B00847, Eucgr.B02628, Eucgr.B03491, Eucgr.E02260, Eucgr.I01854, Eucgr.E03419, Eucgr.I00724, Eucgr.I00925, Eucgr.J01178, Eucgr.J01621, Eucgr.I00697, Eucgr.J01637, Eucgr.I02417, Eucgr.J01889, Eucgr.J02732, Eucgr.C00638, Eucgr.K00918, Eucgr.K01422, Eucgr.K00928, Eucgr.K02221, Eucgr.K02710, Eucgr.K00090, Eucgr.K01299, Eucgr.K03315, Eucgr.K00929, Eucgr.K03475, Eucgr.K00925, Eucgr.E01213, Eucgr.E03965, Eucgr.E01210, Eucgr.E01214, Eucgr.E03960, Eucgr.E03967, Eucgr.I02663, Eucgr.B00344, Eucgr.I02452, Eucgr.J00592
